MapMan bin: Lipid metabolism > lipid degradation > fatty acid degradation > glyoxylate cycle > malate synthase
Species: Miscanthus sinensis
Database: MapMan bin assignment (PLAZA 5.0)
Identifier: 5.7.3.6.4
Parent bin: Lipid metabolism > lipid degradation > fatty acid degradation > glyoxylate cycle

Genes assigned to this bin (2):
- Misin11G121200
- Misin12G126200
